DAP12 interactions

Organism: Sus scrofa
Source: Reactome R-SSC-2172127

Inferred computationally, by protein orthology, from the curated human pathway; names of forms and residue numbers follow that pathway's proteins.

Parent pathway: Innate Immune System
Child pathways:
- DAP12 signaling

PMID: 9490415, 17220916, 18192027, 15884055, 19120482

Participating genes (sub-pathways included) (26): A0A5K1UB41, B2M, BTK, FYN, GRAP2, GRB2, HRAS, KLRD1, KLRK1, KRAS, LAT, LCK, LCP2, LOC100523789, NRAS, PIK3CB, PIK3R1, PIK3R2, PLCG1, PLCG2, RAC1, SHC1, SOS1, SYK, TREM2, VAV2